Path2Models BMID000000141783: Reactions with no subsystem (part 3 of 7)
Organism: Vibrio sp. (strain Ex25)
867 reactions and 655 genes.

- AH2 + hydroxylamine <=> NH4(+) + H2O + an oxidized electron acceptor in the intracellular. ammonia:acceptor oxidoreductase (EC 1.7.99.1), encoded by MetaCyc_GJJG_2297_MONOMER. KEGG R00284.
- H2O + hydroxylamine + an oxidized electron acceptor <=> NH4(+) + AH2 + dioxygen in the intracellular. ammonia monooxygenase (EC 1.14.99.39), no gene assigned. KEGG R09519.
- tetrathionate(2-) + AH2 <=> 2 trioxidosulfanidosulfate(1-) + an oxidized electron acceptor in the intracellular. MNXR63511_i (EC 1.97.1.-), encoded by MetaCyc_GJJG_1525_MONOMER or MetaCyc_GJJG_1526_MONOMER or MetaCyc_GJJG_1527_MONOMER.
- 2-methylbutanoyl-CoA + an oxidized electron acceptor <=> 2-methylbut-2-enoyl-CoA + AH2 in the intracellular. 2-MEBUCOA-FAD-RXN, encoded by MetaCyc_GJJG_3441_MONOMER or MetaCyc_GJJG_4622_MONOMER.
- H(+) + 2-acetyllactate + an oxidized electron acceptor <=> CO(2) + butane-2,3-dione + AH2 in the intracellular. MNXR63289_i, no gene assigned.
- H2O + a D-amino acid + an oxidized electron acceptor <=> H(+) + NH4(+) + AH2 + a 2-oxocarboxylate in the intracellular. D-amino-acid:(acceptor) oxidoreductase (deaminating) (EC 1.4.99.1), encoded by MetaCyc_GJJG_2170_MONOMER or MetaCyc_GJJG_2850_MONOMER. KEGG R07166.
- AH2 + (2E)-3-[(3aS,4S,5R,7aS)-5-hydroxy-7a-methyl-1-oxo-octahydro-1H-inden-4-yl]prop-2-enoyl-CoA <=> 5-hydroxy-3-[(3aS,4S,5R,7aS)-7a-methyl-1,5-dioxo-octahydro-1H-inden-4-yl]propanoyl-CoA + an oxidized electron acceptor in the intracellular. MNXR62680_i (EC 1.3.99.-), encoded by MetaCyc_GJJG_3441_MONOMER.
- H(+) + NADPH + 3-[(3aS,4S,7aS)-7a-methyl-1,5-dioxo-octahydro-1H-inden-4-yl]propanoyl-CoA <=> 5-hydroxy-3-[(3aS,4S,5R,7aS)-7a-methyl-1,5-dioxo-octahydro-1H-inden-4-yl]propanoyl-CoA + NADP(+) in the intracellular. MNXR22342_i (EC 1.1.1.145), no gene assigned.
- H(+) + a 3-oxo-cis-vaccenoyl-[acp] + NADPH <=> a (R)-3-hydroxy-cis-vaccenoyl-[acp] + NADP(+) in the intracellular. MNXR23892_i (EC 1.1.1.100), encoded by MetaCyc_GJJG_3670_MONOMER.
- a (R)-3-hydroxy-cis-vaccenoyl-[acp] <=> a cis-vaccen-2-enoyl-[acp] + H2O in the intracellular. MNXR23893_i (EC 4.2.1.59), no gene assigned.
- H(+) + a cis-vaccen-2-enoyl-[acp] + NADPH <=> a cis-vaccenoyl-[acp] + NADP(+) in the intracellular. MNXR23894_i, no gene assigned.
- H(+) + cis-vaccenate + holo-[acyl-carrier protein] <=> a cis-vaccenoyl-[acp] + H2O in the intracellular. MNXR37890_i (EC 3.1.2.14), no gene assigned.
- H(+) + a cis,cis-delta13,25-3-oxo-C44:2-[acp] + NADPH <=> a cis,cis-delta13,25-3-hydroxyC44:2-[acp] + NADP(+) in the intracellular. MNXR64031_i (EC 1.1.1.100), encoded by MetaCyc_GJJG_3670_MONOMER or MetaCyc_GJJG_3463_MONOMER or MetaCyc_GJJG_1489_MONOMER or MetaCyc_GJJG_2579_MONOMER.
- H(+) + a cis-delta19-3-oxo-C38:1-[acp] + NADPH <=> a cis-delta19-3-hydroxyC38:1-[acp] + NADP(+) in the intracellular. MNXR64012_i (EC 1.1.1.100), encoded by MetaCyc_GJJG_3670_MONOMER.
- H(+) + trans-Δ2, cis-Δ4-decadienoyl-CoA + NADPH <=> NADP(+) + trans-dec-2-enoyl-CoA in the intracellular. MNXR20300_i (EC 1.3.1.34), encoded by MetaCyc_GJJG_1405_MONOMER.
- H(+) + NADP(+) + a trans-3-enoyl-CoA <=> a 2-trans-4-cis-dienoyl-CoA + NADPH in the intracellular. MNXR22954_i (EC 1.3.1.34), encoded by MetaCyc_GJJG_1405_MONOMER.
- H(+) + NADPH + a 3-oxo-palmitoyl-[acp] <=> an (R)-3-hydroxypalmitoyl-[acp] + NADP(+) in the intracellular. MNXR23882_i (EC 1.1.1.100), encoded by MetaCyc_GJJG_3670_MONOMER.
- H2O + a trans hexadecenoyl-[acp] <=> an (R)-3-hydroxypalmitoyl-[acp] in the intracellular. MNXR20008_i (EC 4.2.1.59), no gene assigned.
- H(+) + a cis-delta11-3-oxo-C30:1-[acp] + NADPH <=> a cis-delta11-3-hydroxyC30:1-[acp] + NADP(+) in the intracellular. MNXR64021_i (EC 1.1.1.100), encoded by MetaCyc_GJJG_3670_MONOMER.
- NADPH + a trans-2,trans-4-dienoyl-CoA <=> NADP(+) + a trans-3-enoyl-CoA in the intracellular. MNXR22202_i (EC 1.3.1.34), encoded by MetaCyc_GJJG_1405_MONOMER.
- H(+) + a cis-delta9-3-oxo-C28:1-[acp] + NADPH <=> a cis-delta9-3-hydroxyC28:1-[acp] + NADP(+) in the intracellular. MNXR64035_i (EC 1.1.1.100), encoded by MetaCyc_GJJG_3670_MONOMER.
- H(+) + a cis,cis-delta17,29-3-oxo-C48:2-[acp] + NADPH <=> a cis,cis-delta17,29-3-hydroxyC48:2-[acp] + NADP(+) in the intracellular. MNXR64079_i (EC 1.1.1.100), encoded by MetaCyc_GJJG_3670_MONOMER or MetaCyc_GJJG_3463_MONOMER or MetaCyc_GJJG_1489_MONOMER or MetaCyc_GJJG_2579_MONOMER.
- H(+) + NADPH + a trans-2,trans-4-dienoyl-CoA <=> a trans-2-enoyl-CoA + NADP(+) in the intracellular. MNXR22990_i (EC 1.3.1.34), encoded by MetaCyc_GJJG_1405_MONOMER.
- H2O + a trans-2-enoyl-CoA <=> a (3S)-3-hydroxyacyl-CoA in the intracellular. MNXR20333_i (EC 4.2.1.17, 4.2.1.74), encoded by MetaCyc_GJJG_3439_MONOMER or MetaCyc_GJJG_4624_MONOMER.
- H(+) + NADH(2-) + 3-oxo-fatty acyl-CoA(4-) <=> a (3S)-3-hydroxyacyl-CoA + NAD(+) in the intracellular. MNXR61444_i (EC 1.1.1.211, 1.1.1.35), encoded by MetaCyc_GJJG_3437_MONOMER or MetaCyc_GJJG_4626_MONOMER.
- a (3R)-3-hydroxyacyl-CoA <=> a (3S)-3-hydroxyacyl-CoA in the intracellular. MNXR20609_i (EC 5.1.2.3), encoded by MetaCyc_GJJG_1348_MONOMER.
- 2 H2O + L-1-piperideine-6-carboxylate + NAD(+) <=> H(+) + NADH(2-) + L-2-aminoadipate in the intracellular. MNXR23091_i (EC 1.2.1.-), encoded by MetaCyc_GJJG_3703_MONOMER.
- H(+) + NADH(2-) + 3-dehydrocholate <=> isocholate + NAD(+) in the intracellular. MNXR21503_i, no gene assigned.
- H(+) + NADH(2-) + 3-dehydrocholate <=> cholate + NAD(+) in the intracellular. MNXR21502_i (EC 1.1.1.-), no gene assigned.
- H(+) + 3alpha,7alpha-dihydroxy-12-oxo-5beta-cholanate + NADPH <=> cholate + NADP(+) in the intracellular. 3alpha,7alpha,12alpha-trihydroxy-5beta-cholanate:NADP+ 12-oxidoreductase (EC 1.1.1.176), no gene assigned. KEGG R02793.
- H(+) + NADH(2-) + 3alpha,12alpha-dihydroxy-7-oxo-5beta-cholanate <=> cholate + NAD(+) in the intracellular. 3alpha,7alpha,12alpha-Trihydroxy-5beta-cholanate:NAD+ 7-oxidoreductase (EC 1.1.1.159), no gene assigned. KEGG R02792.
- NADH(2-) + 3-ammonio-2-oxopropyl phosphate(1-) + CO(2) <=> 4-(phosphonooxy)-L-threonine + NAD(+) in the intracellular. 4-(phosphonooxy)threonine:NAD oxidoreductase (EC 1.1.1.262), encoded by MetaCyc_GJJG_56_MONOMER. KEGG R05837.
- H(+) + NADH(2-) + lipoamide <=> (R)-dihydrolipoamide + NAD(+) in the intracellular. Dihydrolipoamide:NAD+ oxidoreductase (EC 1.8.1.4), encoded by MetaCyc_GJJG_766_MONOMER or MetaCyc_GJJG_1041_MONOMER or MetaCyc_GJJG_2442_MONOMER. KEGG R01698.
- (R)-dihydrolipoamide + acetyl-CoA(4-) <=> CoA + S-acetyldihydrolipoamide in the intracellular. MNXR55828_i (EC 2.3.1.12), encoded by MetaCyc_GJJG_1040_MONOMER.
- H(+) + NADH(2-) + a [lipoyl-carrier protein] N6-lipoyl-L-lysine <=> a [lipoyl-carrier protein] N6-dihydrolipoyl-L-lysine + NAD(+) in the intracellular. MNXR61473_i (EC 1.8.1.4), encoded by MetaCyc_GJJG_766_MONOMER or MetaCyc_GJJG_1041_MONOMER or MetaCyc_GJJG_2442_MONOMER.
- H(+) + NADH(2-) + a [glycine-cleavage complex H protein] N6-lipoyl-L-lysine <=> a [glycine-cleavage complex H protein] N6-dihydrolipoyl-L-lysine + NAD(+) in the intracellular. MNXR23378_i (EC 1.8.1.4), no gene assigned.
- a [glycine-cleavage complex H protein] N6-aminomethyldihydrolipoyl-L-lysine + (6S)-5,6,7,8-tetrahydrofolate <=> a [glycine-cleavage complex H protein] N6-dihydrolipoyl-L-lysine + NH4(+) + (6R)-5,10-methylenetetrahydrofolate in the intracellular. MNXR20390_i (EC 2.1.2.10), encoded by MetaCyc_GJJG_3297_MONOMER.
- (6R)-5,10-methylenetetrahydrofolate + H2O <=> formaldehyde + (6S)-5,6,7,8-tetrahydrofolate in the intracellular. R09093, no gene assigned. KEGG R09093.
- 2 H2O + formaldehyde <=> methanol + hydrogen peroxide in the intracellular. methanol:hydrogen-peroxide oxidoreductase (EC 1.11.1.21, 1.11.1.6, 1.11.1.7), encoded by katE2 [VEA_001311] or katG [VEA_000266]. KEGG R00602.
- methanol + peptidyl-glutamate <=> a protein-L-glutamate--O5-methyl-ester + H2O in the intracellular. MNXR62022_i (EC 3.1.1.61), encoded by MetaCyc_GJJG_1327_MONOMER.
- S-adenosyl-L-methionine + peptidyl-glutamate <=> a protein-L-glutamate--O5-methyl-ester + S-adenosyl-L-homocysteine in the intracellular. MNXR61903_i (EC 2.1.1.80), encoded by MetaCyc_GJJG_2676_MONOMER.
- H(+) + a 2-O-methyluridine32 in tRNA + S-adenosyl-L-homocysteine <=> a uridine32 in tRNA + S-adenosyl-L-methionine in the intracellular. MNXR62493_i (EC 2.1.1.200), encoded by MetaCyc_GJJG_2886_MONOMER.
- H(+) + a 2'-O-methylguanosine18 in tRNA + S-adenosyl-L-homocysteine <=> S-adenosyl-L-methionine + a guanosine18 in tRNA in the intracellular. MNXR56999_i (EC 2.1.1.34), encoded by MetaCyc_GJJG_257_MONOMER.
- S-adenosyl-L-homocysteine + precorrin-2(7-) <=> S-adenosyl-L-methionine + precorrin-1(8-) in the intracellular. MNXR6043_i (EC 2.1.1.107), encoded by MetaCyc_GJJG_3139_MONOMER or MetaCyc_GJJG_4678_MONOMER or MetaCyc_GJJG_100_MONOMER.
- H(+) + S-adenosyl-L-homocysteine + precorrin-1(8-) <=> S-adenosyl-L-methionine + uroporphyrinogen III(8-) in the intracellular. S-adenosyl-L-methionine:uroporphyrinogen-III C-methyltransferase (EC 2.1.1.107), encoded by MetaCyc_GJJG_3139_MONOMER or MetaCyc_GJJG_4678_MONOMER or MetaCyc_GJJG_100_MONOMER. KEGG R07237.
- H(+) + 2 S-adenosyl-L-homocysteine + precorrin-2(7-) <=> 2 S-adenosyl-L-methionine + uroporphyrinogen III(8-) in the intracellular. MNXR5286_i (EC 2.1.1.107), encoded by MetaCyc_GJJG_3139_MONOMER or MetaCyc_GJJG_4678_MONOMER or MetaCyc_GJJG_100_MONOMER.
- S-adenosyl-L-methionine + a reduced flavodoxin + a [formate C acetyltransferase]-glycine <=> a [formate C acetyltransferase]-glycin -2-yl radical + a flavodoxin semiquinone + 5'-deoxyadenosine + L-methionine zwitterion in the intracellular. MNXR49917_i (EC 1.97.1.4), encoded by MetaCyc_GJJG_3175_MONOMER or MetaCyc_GJJG_4230_MONOMER or MetaCyc_GJJG_2477_MONOMER.
- 3 H(+) + 5'-deoxyadenosine + formate + L-methionine zwitterion + 4-amino-2-methyl-5-phosphonatomethylpyrimidine(2-) + carbon monoxide <=> S-adenosyl-L-methionine + 5-amino-1-(5-phosphonato-D-ribosyl)imidazol-3-ium in the intracellular. MNXR57577_i (EC 4.1.99.17), encoded by MetaCyc_GJJG_484_MONOMER.
- S-adenosyl-L-homocysteine + a methylated methyl acceptor <=> S-adenosyl-L-methionine + a demethylated methyl acceptor in the intracellular. MNXR49698_i (EC 2.1.1.-), no gene assigned.
- H(+) + S-adenosyl-L-homocysteine + a phospholipid cyclopropane fatty acid <=> a phospholipid olefinic fatty acid + S-adenosyl-L-methionine in the intracellular. S-Adenosyl-L-methionine:unsaturated-phospholipid methyltransferase (cyclizing) (EC 2.1.1.79), encoded by MetaCyc_GJJG_2359_MONOMER. KEGG R03411.
- H(+) + S-adenosyl-L-homocysteine + tRNA containing 5-methylaminomethyl-2-thiouridylate <=> S-adenosyl-L-methionine + a tRNA containing 5-aminomethyl-2-thiouridine in the intracellular. S-adenosyl-L-methionine:tRNA 5-methylaminomethyl-2-thiouridine methyltransferase (EC 2.1.1.61), encoded by MetaCyc_GJJG_2353_MONOMER. KEGG R00601.
- 5'-deoxy-5'-fluoroadenosine + L-methionine zwitterion <=> S-adenosyl-L-methionine + fluoride in the intracellular. S-adenosyl-L-methionine:fluoride adenosyltransferase (EC 2.5.1.63), no gene assigned. KEGG R09637.
- H(+) + N1-methylguanine745 in 23S rRNA + S-adenosyl-L-homocysteine <=> guanine745 in 23S rRNA + S-adenosyl-L-methionine in the intracellular. MNXR57397_i (EC 2.1.1.187), encoded by MetaCyc_GJJG_1396_MONOMER.
- H(+) + S-adenosyl-L-homocysteine + N1-methylguanine37 in tRNA <=> guanine37 in tRNA + S-adenosyl-L-methionine in the intracellular. MNXR57540_i (EC 2.1.1.228), encoded by MetaCyc_GJJG_1027_MONOMER.
- H(+) + 2-O-methylguanosine2251 in 23S rRNA + S-adenosyl-L-homocysteine <=> guanosine2251 in 23S rRNA + S-adenosyl-L-methionine in the intracellular. MNXR62408_i (EC 2.1.1.185), encoded by MetaCyc_GJJG_717_MONOMER.
- S-adenosyl-L-homocysteine + a methylated ribosomal protein L11 <=> S-adenosyl-L-methionine + a non-methylated ribosomal protein L11 in the intracellular. MNXR24277_i, encoded by MetaCyc_GJJG_631_MONOMER.
- H(+) + S-adenosyl-L-homocysteine + a protein L-β-isoaspartate α-methyl ester <=> S-adenosyl-L-methionine + a [protein]-L-β-isoaspartate in the intracellular. MNXR19361_i (EC 2.1.1.77), encoded by MetaCyc_GJJG_993_MONOMER.
- N7-methylguanine527 in 16S rRNA + S-adenosyl-L-homocysteine <=> guanine527 in 16S rRNA + S-adenosyl-L-methionine in the intracellular. MNXR21572_i (EC 2.1.1.170), encoded by MetaCyc_GJJG_423_MONOMER.
- H(+) + menaquinone-7 + S-adenosyl-L-homocysteine <=> demethylmenaquinone-7 + S-adenosyl-L-methionine in the intracellular. MNXR23690_i (EC 2.1.1.163), encoded by MetaCyc_GJJG_319_MONOMER.
- H(+) + S-adenosyl-L-homocysteine + menaquinol-6 <=> S-adenosyl-L-methionine + demethylmenaquinol-6 in the intracellular. MNXR23710_i (EC 2.1.1.163), encoded by MetaCyc_GJJG_319_MONOMER.
- H(+) + S-adenosyl-L-homocysteine + menaquinol-8 <=> S-adenosyl-L-methionine + 2-demethylmenaquinol-8 in the intracellular. MNXR710_i (EC 2.1.1.163), encoded by MetaCyc_GJJG_319_MONOMER.
- H(+) + 1,4-dihydroxy-2-naphthoate + all-trans-Octaprenyl diphosphate <=> diphosphate(3-) + CO(2) + 2-demethylmenaquinol-8 in the intracellular. MNXR55224_i (EC 2.5.1.74), encoded by MetaCyc_GJJG_142_MONOMER.
- 2 H(+) + urea-1-carboxylate + ADP + phosphate <=> urea + CO(2) + H2O + ATP in the intracellular. MNXR11510_i (EC 6.3.4.6), no gene assigned.
- a cis-delta7-C26:1-[acp] + a malonyl-[acp] <=> a cis-delta9-3-oxo-C28:1-[acp] + CO(2) + holo-[acyl-carrier protein] in the intracellular. MNXR64033_i (EC 2.3.1.41), no gene assigned.
- H2O + a palmitoyl-[acp] <=> H(+) + palmitate + holo-[acyl-carrier protein] in the intracellular. MNXR37887_i (EC 3.1.2.14), no gene assigned.
- H2O + a stearoyl-[acp] <=> H(+) + stearate + holo-[acyl-carrier protein] in the intracellular. MNXR63775_i (EC 3.1.2.14), no gene assigned.
- a cis-Δ3-decenoyl-[acp] + a malonyl-[acp] <=> a 3-oxo-cis-Δ5-dodecenoyl-[acp] + CO(2) + holo-[acyl-carrier protein] in the intracellular. MNXR37931_i, encoded by MetaCyc_GJJG_2564_MONOMER.
- a 3-oxo-petroslinoyl-[acp] + CO(2) + holo-[acyl-carrier protein] <=> a Δ4-hexadecenoyl-[acp] + a malonyl-[acp] in the intracellular. MNXR37790_i, no gene assigned.
- a cis-delta15-C34:1-[acp] + a malonyl-[acp] <=> a cis-delta17-3-oxo-C36:1-[acp] + CO(2) + holo-[acyl-carrier protein] in the intracellular. MNXR64084_i (EC 2.3.1.41), encoded by MetaCyc_GJJG_3151_MONOMER or MetaCyc_GJJG_1361_MONOMER or MetaCyc_GJJG_1487_MONOMER or MetaCyc_GJJG_1491_MONOMER or MetaCyc_GJJG_2577_MONOMER or MetaCyc_GJJG_2580_MONOMER.
- H(+) + a pimelyl-[acp] + L-alanine zwitterion <=> 8-amino-7-oxononanoic acid zwitterion + CO(2) + holo-[acyl-carrier protein] in the intracellular. MNXR37414_i (EC 2.3.1.47), encoded by MetaCyc_GJJG_3355_MONOMER or MetaCyc_GJJG_2368_MONOMER.
- holo-[acyl-carrier protein] + Kdo2-lipid A(6-) <=> (KDO)2-(lauroyl)-lipid IVA + a myristoyl-[acp] in the intracellular. MNXR37201_i (EC 2.3.1.-), encoded by MetaCyc_GJJG_185_MONOMER.
- (KDO)2-(palmitoleoyl-myristoyl)-lipid A + holo-[acyl-carrier protein] <=> a myristoyl-[acp] + (KDO)2-(palmitoleoyl)-lipid IVA in the intracellular. MNXR37202_i (EC 2.3.1.-), encoded by MetaCyc_GJJG_185_MONOMER.
- H(+) + NADH(2-) + a trans tetradec-2-enoyl-[acp] <=> a myristoyl-[acp] + NAD(+) in the intracellular. MNXR23953_i (EC 1.3.1.9), encoded by MetaCyc_GJJG_3778_MONOMER.
- H(+) + a myristoyl-[acp] + malonyl-CoA <=> CoA + CO(2) + a 3-oxo-palmitoyl-[acp] in the intracellular. MNXR63797_i (EC 2.3.1.41), encoded by MetaCyc_GJJG_3151_MONOMER or MetaCyc_GJJG_1361_MONOMER or MetaCyc_GJJG_1487_MONOMER or MetaCyc_GJJG_1491_MONOMER or MetaCyc_GJJG_2577_MONOMER or MetaCyc_GJJG_2580_MONOMER.
- CO(2) + a 3-oxo-palmitoyl-[acp] + holo-[acyl-carrier protein] <=> a myristoyl-[acp] + a malonyl-[acp] in the intracellular. MNXR37885_i (EC 2.3.1.41), encoded by MetaCyc_GJJG_3151_MONOMER or MetaCyc_GJJG_1361_MONOMER or MetaCyc_GJJG_1487_MONOMER or MetaCyc_GJJG_1491_MONOMER or MetaCyc_GJJG_2577_MONOMER or MetaCyc_GJJG_2580_MONOMER.
- a 3-oxo-glutaryl-[acp] methyl ester + CoA + CO(2) <=> a malonyl-[acp] + malonyl-CoA methyl ester in the intracellular. MNXR62388_i (EC 2.3.1.180), no gene assigned.
- a cis-delta17-C36:1-[acp] + a malonyl-[acp] <=> a cis-delta19-3-oxo-C38:1-[acp] + CO(2) + holo-[acyl-carrier protein] in the intracellular. MNXR64009_i (EC 2.3.1.41), encoded by MetaCyc_GJJG_3151_MONOMER or MetaCyc_GJJG_1361_MONOMER or MetaCyc_GJJG_1487_MONOMER or MetaCyc_GJJG_1491_MONOMER or MetaCyc_GJJG_2577_MONOMER or MetaCyc_GJJG_2580_MONOMER.
- 1-palmitoyl-sn-glycerol 3-phosphate + a palmitoyl-[acp] <=> dipalmitoyl phosphatidate + holo-[acyl-carrier protein] in the intracellular. MNXR38007_i (EC 2.3.1.51), encoded by MetaCyc_GJJG_447_MONOMER or MetaCyc_GJJG_874_MONOMER.
- a cis-delta11-3-oxo-C30:1-[acp] + CO(2) + holo-[acyl-carrier protein] <=> a cis-delta9-C28:1-[acp] + a malonyl-[acp] in the intracellular. MNXR64020_i (EC 2.3.1.41), encoded by MetaCyc_GJJG_3151_MONOMER or MetaCyc_GJJG_1361_MONOMER or MetaCyc_GJJG_1487_MONOMER or MetaCyc_GJJG_1491_MONOMER or MetaCyc_GJJG_2577_MONOMER or MetaCyc_GJJG_2580_MONOMER.
- a cis-delta5-C24:1-[acp] + a malonyl-[acp] <=> a cis-delta7-3-oxo-C26:1-[acp] + CO(2) + holo-[acyl-carrier protein] in the intracellular. MNXR64045_i (EC 2.3.1.41), encoded by MetaCyc_GJJG_3151_MONOMER or MetaCyc_GJJG_1361_MONOMER or MetaCyc_GJJG_1487_MONOMER or MetaCyc_GJJG_1491_MONOMER or MetaCyc_GJJG_2577_MONOMER or MetaCyc_GJJG_2580_MONOMER.
- a cis-delta11-C30:1-[acp] + a malonyl-[acp] <=> a cis-delta13-3-oxo-C32:1-[acp] + CO(2) + holo-[acyl-carrier protein] in the intracellular. MNXR64034_i (EC 2.3.1.41), encoded by MetaCyc_GJJG_3151_MONOMER or MetaCyc_GJJG_1361_MONOMER or MetaCyc_GJJG_1487_MONOMER or MetaCyc_GJJG_1491_MONOMER or MetaCyc_GJJG_2577_MONOMER or MetaCyc_GJJG_2580_MONOMER.
- a cis-delta13-C32:1-[acp] + a malonyl-[acp] <=> a cis-delta15-3-oxo-C34:1-[acp] + CO(2) + holo-[acyl-carrier protein] in the intracellular. MNXR64047_i (EC 2.3.1.41), encoded by MetaCyc_GJJG_3151_MONOMER or MetaCyc_GJJG_1361_MONOMER or MetaCyc_GJJG_1487_MONOMER or MetaCyc_GJJG_1491_MONOMER or MetaCyc_GJJG_2577_MONOMER or MetaCyc_GJJG_2580_MONOMER.
- H(+) + pyruvate <=> CO(2) + acetaldehyde in the intracellular. pyruvate carboxy-lyase (acetaldehyde-forming) (EC 4.1.1.1, 4.1.1.7, 4.1.1.72, 4.1.1.74, 4.1.1.82), encoded by MetaCyc_GJJG_2771_MONOMER. KEGG R00224.
- 4-fluoro-L-threonine zwitterion + acetaldehyde <=> L-threonine zwitterion + fluoroacetaldehyde in the intracellular. fluoroacetaldehyde:L-threonine aldehydetransferase (EC 2.2.1.8), no gene assigned. KEGG R07247.
- H2O + fluoroacetaldehyde + NAD(+) <=> 2 H(+) + NADH(2-) + fluoroacetate in the intracellular. fluoroacetaldehyde:NAD+ oxidoreductase (EC 1.2.1.69), no gene assigned. KEGG R07156.
- H(+) + NADH(2-) + an [apo BCAA dehydrogenase E2 protein] N6-lipoyl-L-lysine <=> an [apo BCAA dehydrogenase E2 protein] N6-dihydrolipoyl-L-lysine + NAD(+) in the intracellular. MNXR22918_i (EC 1.8.1.4), no gene assigned.
- 2-methylbutanoyl-CoA + an [apo BCAA dehydrogenase E2 protein] N6-dihydrolipoyl-L-lysine <=> [lipoamide acyltransferase] N6-S-[2-methylbutanoyl]dihydrolipoyl-L-lysine + CoA in the intracellular. MNXR37192_i (EC 2.3.1.168), encoded by MetaCyc_GJJG_4658_MONOMER.
- (S)-3-methyl-2-oxovalerate + an [apo BCAA dehydrogenase E2 protein] N6-lipoyl-L-lysine <=> [lipoamide acyltransferase] N6-S-[2-methylbutanoyl]dihydrolipoyl-L-lysine + CO(2) in the intracellular. MNXR20554_i (EC 1.2.4.4), encoded by MetaCyc_GJJG_4659_MONOMER or MetaCyc_GJJG_4660_MONOMER.
- H(+) + a 2-oxocarboxylate <=> CO(2) + aldehyde in the intracellular. 2-oxo-acid carboxy-lyase (aldehyde-forming) (EC 4.1.1.1), encoded by MetaCyc_GJJG_2771_MONOMER. KEGG R00636.
- H2O + dioxygen + an alkylamine <=> H(+) + NH4(+) + hydrogen peroxide + aldehyde in the intracellular. RCH2NH2:oxygen oxidoreductase(deaminating)(flavin-containing) (EC 1.4.3.10, 1.4.3.12, 1.4.3.21, 1.4.3.22, 1.4.3.4, 1.4.3.5, 1.4.3.8), encoded by MetaCyc_GJJG_2361_MONOMER. KEGG R01853, R06133.
- H2O + cystathionine <=> homocysteine zwitterion + NH4(+) + pyruvate in the intracellular. Cystathionine L-homocysteine-lyase (deaminating) (EC 4.4.1.8), encoded by VEA_RS11295 [VEA_003805]. KEGG R01285.
- H(+) + NH4(+) <=> NH4(+) in the intracellular. MNXR24226_i, no gene assigned.
- 2 H(+) + H2O + dioxygen + 4-Imidazolone-5-propanoate <=> NH4(+) + formate + 4-oxoglutaramate in the intracellular. MNXR63351_i, no gene assigned.
- H2O + formyl-isoglutamine <=> formate + L-isoglutamine in the intracellular. MNXR22864_i, no gene assigned.
- H2O + GTP <=> H(+) + formate + 7,8-dihydroneopterin 3'-triphosphate(4-) in the intracellular. GTP 7,8-8,9-dihydrolase (EC 3.5.4.16), encoded by MetaCyc_GJJG_3549_MONOMER. KEGG R00424.
- H2O + 4-amino-5-aminomethyl-2-methylpyrimidine <=> NH4(+) + 4-amino-5-hydroxymethyl-2-methylpyrimidine in the intracellular. 4-amino-5-aminomethyl-2-methylpyrimidine aminohydrolase (EC 3.5.99.2), encoded by MetaCyc_GJJG_3942_MONOMER. KEGG R09993.
- H2O + thiamine(1+) <=> H(+) + 4-amino-5-hydroxymethyl-2-methylpyrimidine + 5-(2-hydroxyethyl)-4-methylthiazole in the intracellular. MNXR5106_i (EC 3.5.99.2), encoded by MetaCyc_GJJG_3942_MONOMER.
- H2O + dioxygen + a D-amino acid <=> NH4(+) + hydrogen peroxide + a 2-oxocarboxylate in the intracellular. D-Amino-acid:oxygen oxidoreductase (deaminating) (EC 1.4.3.2, 1.4.3.3), encoded by MetaCyc_GJJG_3824_MONOMER or MetaCyc_GJJG_4369_MONOMER. KEGG R01340.
- H(+) + a 2-oxocarboxylate + NADPH <=> NADP(+) + a D-2-hydroxyacid in the intracellular. MNXR61445_i (EC 1.1.1.272), encoded by MetaCyc_GJJG_853_MONOMER.
- H(+) + 3alpha,12alpha-dihydroxy-7-oxo-5beta-cholanate + NADPH <=> 7-epicholate + NADP(+) in the intracellular. MNXR9994_i (EC 1.1.1.201), no gene assigned.
- H(+) + 3alpha,7alpha-dihydroxy-12-oxo-5beta-cholanate + NADPH <=> 3alpha,7alpha,12beta-trihydroxy-5beta-cholanate + NADP(+) in the intracellular. 12beta-hydroxysteroid:NADP+ 12-oxidoreductase (EC 1.1.1.238), no gene assigned. KEGG R03495.
- H(+) + oxalatosuccinate(3-) + NADPH <=> D-threo-isocitrate(3-) + NADP(+) in the intracellular. MNXR5632_i (EC 1.1.1.-, 1.1.1.42), encoded by MetaCyc_GJJG_2458_MONOMER.
- D-threo-isocitrate(3-) + NADP(+) <=> CO(2) + 2-oxoglutarate + NADPH in the intracellular. MNXR3069_i (EC 1.1.1.42), encoded by MetaCyc_GJJG_2458_MONOMER.
- H(+) + 2-oxoglutarate + an aminated amine donor <=> L-glutamate + a deaminated amine donor in the intracellular. MNXR62712_i (EC 2.6.1.-), no gene assigned.
- 2 H2O + 2 ATP + 2 L-glutamine zwitterion + cobyrinate <=> 3 H(+) + 2 ADP + 2 L-glutamate + 2 phosphate + cob(II)yrinic acid a,c diamide(4-) in the intracellular. MNXR63614_i (EC 6.3.5.11), no gene assigned.
- 3 H(+) + flavin mononucleotide + 2 cob(I)yrinate a,c-diamide <=> FMNH2 + 2 cob(II)yrinic acid a,c diamide(4-) in the intracellular. MNXR62101_i (EC 1.16.8.1), encoded by MetaCyc_GJJG_2627_MONOMER.
- dTDP-4-amino-4,6-dideoxy-D-galactose + 2-oxoglutarate <=> dTDP-4-dehydro-6-deoxy-alpha-D-glucose + L-glutamate in the intracellular. dTDP-4-amino-4,6-dideoxy-D-galactose:2-oxoglutarate aminotransferase (EC 2.6.1.-, 2.6.1.59), encoded by MetaCyc_GJJG_197_MONOMER. KEGG R04438.
- H(+) + CO(2) + a nucleobase within DNA + succinate(2-) + formaldehyde <=> a methylated nucleobase within DNA + 2-oxoglutarate + dioxygen in the intracellular. MNXR22082_i (EC 1.14.11.33), encoded by MetaCyc_GJJG_3868_MONOMER.
- H(+) + CO(2) + succinate(2-) + formaldehyde + cytosine <=> N3-methylcytosine + 2-oxoglutarate + dioxygen in the intracellular. MNXR24376_i (EC 1.14.11.33), encoded by MetaCyc_GJJG_3868_MONOMER.
- H(+) + CO(2) + adenine + succinate(2-) + formaldehyde <=> N1-methyladenine + 2-oxoglutarate + dioxygen in the intracellular. MNXR24375_i (EC 1.14.11.33), encoded by MetaCyc_GJJG_3868_MONOMER.
- 2 H(+) + a [2-oxoglutarate dehydrogenase E2 protein] N6-lipoyl-L-lysine + 2-oxoglutarate <=> a [2-oxoglutarate dehydrogenase E2 protein] N6-S-succinyldihydrolipoyl-L-lysine + CO(2) in the intracellular. MNXR19607_i (EC 1.2.4.2), encoded by MetaCyc_GJJG_2771_MONOMER or MetaCyc_GJJG_2615_MONOMER.
- H(+) + a [2-oxoglutarate dehydrogenase E2 protein] N6-dihydrolipoyl-L-lysine + succinyl-CoA <=> CoA + a [2-oxoglutarate dehydrogenase E2 protein] N6-S-succinyldihydrolipoyl-L-lysine in the intracellular. MNXR63852_i (EC 2.3.1.61), encoded by MetaCyc_GJJG_2614_MONOMER.
- 2-Hydroxymuconate semialdehyde + CO(2) <=> H(+) + H(+) + 2-hydroxy-5-carboxymuconate-6-semialdehyde in the intracellular. MNXR62231_i, no gene assigned.
- H(+) + 2-hydroxy-5-carboxymuconate-6-semialdehyde <=> 3,4-dihydroxybenzoate + dioxygen in the intracellular. MNXR21085_i, no gene assigned.
- L-phenylalanine + 10-formyltetrahydrofolate(2-) + dioxygen <=> L-tyrosine zwitterion + 10-formyltetrahydrofolate-4a-carbinolamine: C20H21N7O8 in the intracellular. RXN-13907, encoded by MetaCyc_GJJG_4554_MONOMER.
- 5,6,7,8-tetrahydrobiopterin + dioxygen + L-phenylalanine <=> 4a-hydroxytetrahydrobiopterin + L-tyrosine zwitterion in the intracellular. L-phenylalanine,tetrahydrobiopterin:oxygen oxidoreductase(4-hydroxylating) (EC 1.14.16.1), encoded by MetaCyc_GJJG_4554_MONOMER. KEGG R07211.
- 4a-hydroxytetrahydrobiopterin <=> H2O + 7,8-dihydrobiopterin in the intracellular. MNXR37718_i (EC 4.2.1.96), encoded by MetaCyc_GJJG_4555_MONOMER.
- 5,6,7,8-tetrahydrobiopterin + NAD(+) <=> H(+) + NADH(2-) + 7,8-dihydrobiopterin in the intracellular. MNXR37719_i (EC 1.5.1.-), no gene assigned.
- H(+) + NADH(2-) + a [pyruvate dehydrogenase E2 protein] N6-lipoyl-L-lysine <=> a [pyruvate dehydrogenase E2 protein] N6-dihydrolipoyl-L-lysine + NAD(+) in the intracellular. MNXR24110_i (EC 1.8.1.4), encoded by MetaCyc_GJJG_3102_MONOMER.
- CoA + a [pyruvate dehydrogenase E2 protein] N6-S-acetyldihydrolipoyl-L-lysine <=> a [pyruvate dehydrogenase E2 protein] N6-dihydrolipoyl-L-lysine + acetyl-CoA(4-) in the intracellular. MNXR24111_i (EC 2.3.1.12), encoded by MetaCyc_GJJG_3102_MONOMER or MetaCyc_GJJG_1040_MONOMER.
- a biotinylated [BCCP dimer] + malonyl-CoA <=> a carboxylated-biotinylated [BCCP dimer] + acetyl-CoA(4-) in the intracellular. MNXR63875_i (EC 6.4.1.2), encoded by MetaCyc_GJJG_633_MONOMER or MetaCyc_GJJG_4444_MONOMER or MetaCyc_GJJG_1254_MONOMER or MetaCyc_GJJG_1366_MONOMER.
- H(+) + a carboxylated-biotinylated [BCCP dimer] + ADP + phosphate <=> ATP + bicarbonate + a biotinylated [BCCP dimer] in the intracellular. MNXR20175_i (EC 6.3.4.14), encoded by MetaCyc_GJJG_632_MONOMER.